A KEGG organism pathway
Organism: Alicyclobacillus cycloheptanicus (Prokaryotes > Bacteria > Bacilli > Alicyclobacillus)
The steps and any description are KEGG's general ones. This genome's genes are matched to them by orthology.

## Genes
- recJ (JI721_12980): single-stranded-DNA-specific exonuclease RecJ [K07462; EC 3.1.-.-]
- ssb (JI721_06175): single-stranded DNA-binding protein [K03111]
- recF (JI721_06280): DNA replication/repair protein RecF [K03629]
- recO (JI721_13865): DNA repair protein RecO [K03584]
- recR (JI721_07240): recombination protein RecR [K06187]
- recA (JI721_00075): recombinase RecA [K03553]
- polA (JI721_03250): DNA polymerase I [K02335; EC 2.7.7.7]
- ruvA (JI721_12905): Holliday junction branch migration protein RuvA [K03550]
- ruvB (JI721_12910): Holliday junction branch migration DNA helicase RuvB [K03551; EC 5.6.2.4]
- JI721_12145: crossover junction endodeoxyribonuclease RuvC [K01159; EC 3.1.21.10]
- ruvC (JI721_12900): crossover junction endodeoxyribonuclease RuvC [K01159; EC 3.1.21.10]
- recG (JI721_00740): ATP-dependent DNA helicase RecG [K03655; EC 5.6.2.4]
- JI721_02575: DNA polymerase III subunit alpha [K02337; EC 2.7.7.7]
- dnaE (JI721_03315): DNA polymerase III subunit alpha [K02337; EC 2.7.7.7]
- JI721_00260: PolC-type DNA polymerase III [K03763; EC 2.7.7.7]
- dnaN (JI721_06275): DNA polymerase III subunit beta [K02338; EC 2.7.7.7]
- dnaX (JI721_07230): DNA polymerase III subunit gamma/tau [K02343; EC 2.7.7.7]
- holA (JI721_13730): DNA polymerase III subunit delta [K02340; EC 2.7.7.7]
- JI721_07305: hypothetical protein [K02341; EC 2.7.7.7]
- JI721_16635: DEAD/DEAH box helicase [K02342; EC 2.7.7.7]
- priA (JI721_00805): primosomal protein N' [K04066; EC 5.6.2.4]

The pathway described above: Homologous recombination - Alicyclobacillus cycloheptanicus
KEGG pathway acyc03440
Class: Genetic Information Processing > Replication and repair

Homologous recombination (HR) is essential for the accurate repair of DNA double-strand breaks (DSBs), potentially lethal lesions. HR takes place in the late S-G2 phase of the cell cycle and involves the generation of a single-stranded region of DNA, followed by strand invasion, formation of a Holliday junction, DNA synthesis using the intact strand as a template, branch migration and resolution. It is investigated that RecA/Rad51 family proteins play a central role. The breast cancer susceptibility protein Brca2 and the RecQ helicase BLM (Bloom syndrome mutated) are tumor suppressors that maintain genome integrity, at least in part, through HR.
